# Carbohydrate metabolism > oxidative pentose phosphate pathway

Organism: Calamus simplicifolius
Source: MapMan bin assignment (PLAZA 5.0)

Carbohydrate metabolism > oxidative pentose phosphate pathway > oxidative phase (18):
CALSI_Maker00008321, CALSI_Maker00008485, CALSI_Maker00016511, CALSI_Maker00016513, CALSI_Maker00018380, CALSI_Maker00023036, CALSI_Maker00028114, CALSI_Maker00029810, CALSI_Maker00030926, CALSI_Maker00031613, CALSI_Maker00033075, CALSI_Maker00034798, CALSI_Maker00038595, CALSI_Maker00042184, CALSI_Maker00046647, CALSI_Maker00047717, CALSI_Maker00048468, CALSI_Maker00049121

Carbohydrate metabolism > oxidative pentose phosphate pathway > non-oxidative phase (14):
CALSI_Maker00010387 CALSI_Maker00011807 CALSI_Maker00014376 CALSI_Maker00023193 CALSI_Maker00026581 CALSI_Maker00031886 CALSI_Maker00035350 CALSI_Maker00039026 CALSI_Maker00039038 CALSI_Maker00040200 CALSI_Maker00040909 CALSI_Maker00041141 CALSI_Maker00043368 CALSI_Maker00045493

Identifier: 3.9
Parent bin: Carbohydrate metabolism
Child terms with annotated genes: Carbohydrate metabolism > oxidative pentose phosphate pathway > oxidative phase (18); Carbohydrate metabolism > oxidative pentose phosphate pathway > non-oxidative phase (14)
